Valine, leucine and isoleucine biosynthesis - Celeribacter baekdonensis
KEGG pathway cbak00290
Organism: Celeribacter baekdonensis (Prokaryotes > Bacteria > Alphaproteobacteria > Celeribacter)
Derived from the reference map by orthology, which does not show that the pathway is active here.
Only part of this genome's gene assignments is listed here.
Class: Metabolism > Amino acid metabolism

Leucine biosynthesis, 2-oxoisovalerate => 2-oxoisocaproate (module M00432, complete in this genome)
1) 3-Methyl-2-oxobutanoic acid + Acetyl-CoA => alpha-Isopropylmalate. alpha-Isopropylmalate + CoA <=> Acetyl-CoA + 3-Methyl-2-oxobutanoic acid + H2O (R01213, EC 2.3.3.13). Catalysed by 2-isopropylmalate synthase: DA792_07275, DA792_13470.
2) alpha-Isopropylmalate <=> (2R,3S)-3-Isopropylmalate. alpha-Isopropylmalate <=> 2-Isopropylmaleate + H2O (R03968, EC 4.2.1.33). Catalysed by 3-isopropylmalate/(R)-2-methylmalate dehydratase large subunit: leuC (DA792_17455); 3-isopropylmalate/(R)-2-methylmalate dehydratase small subunit: leuD (DA792_17470). Then: (2R,3S)-3-Isopropylmalate <=> 2-Isopropylmaleate + H2O (R04001, EC 4.2.1.33). Catalysed by 3-isopropylmalate/(R)-2-methylmalate dehydratase large subunit: leuC; 3-isopropylmalate/(R)-2-methylmalate dehydratase small subunit: leuD.
3) (2R,3S)-3-Isopropylmalate => 4-Methyl-2-oxopentanoate. (2R,3S)-3-Isopropylmalate + NAD+ <=> (2S)-2-Isopropyl-3-oxosuccinate + NADH + H+ (R04426, EC 1.1.1.85). Catalysed by 3-isopropylmalate dehydrogenase: leuB (DA792_17515). Then: 4-Methyl-2-oxopentanoate + CO2 <=> (2S)-2-Isopropyl-3-oxosuccinate (R01652). Non-enzymatic.

Isoleucine biosynthesis, pyruvate => 2-oxobutanoate (module M00535, partly present)
1) Pyruvate => (R)-2-Methylmalate. Reaction R07399.
2) (R)-2-Methylmalate => 2-Methylmaleate. (R)-2-Methylmalate <=> 2-Methylmaleate + H2O (R03896, EC 4.2.1.35). Catalysed by 3-isopropylmalate/(R)-2-methylmalate dehydratase large subunit: leuC; 3-isopropylmalate/(R)-2-methylmalate dehydratase small subunit: leuD.
3) 2-Methylmaleate => D-erythro-3-Methylmalate. 2-Methylmaleate + H2O <=> D-erythro-3-Methylmalate (R03898, EC 4.2.1.35). Catalysed by 3-isopropylmalate/(R)-2-methylmalate dehydratase large subunit: leuC; 3-isopropylmalate/(R)-2-methylmalate dehydratase small subunit: leuD.
4) D-erythro-3-Methylmalate => 2-Oxobutanoate. 2-Oxobutanoate + CO2 + NADH + H+ <=> D-erythro-3-Methylmalate + NAD+ (R00994, EC 1.1.1.85). Catalysed by 3-isopropylmalate dehydrogenase: leuB.

Further reactions
Pyruvate => (S)-2-Acetolactate. (S)-2-Acetolactate + CO2 <=> 2 Pyruvate (R00226, EC 2.2.1.6). Catalysed by acetolactate synthase I/II/III large subunit: DA792_00915.
2-Oxobutanoate => (S)-2-Aceto-2-hydroxybutanoate. Pyruvate + 2-Oxobutanoate <=> (S)-2-Aceto-2-hydroxybutanoate + CO2 (R08648, EC 2.2.1.6). Catalysed by acetolactate synthase I/II/III large subunit: DA792_00915.

Modules complete in this genome
Valine/isoleucine biosynthesis, pyruvate => valine / 2-oxobutanoate => isoleucine (M00019)
Isoleucine biosynthesis, threonine => 2-oxobutanoate => isoleucine (M00570)
Leucine biosynthesis, 2-oxoisovalerate => 2-oxoisocaproate (M00432)
